Organism: Brachybacterium aquaticum. Proteins placed by automatic annotation (unreviewed entries).

Other members. Genes: HNR70_001404 (A0A841AD93)

Pathway: 1-deoxy-D-xylulose 5-phosphate biosynthesis (metabolic intermediate biosynthesis) in Brachybacterium aquaticum.
